Photosynthesis > calvin cycle > ribulose-1,5-bisphosphat carboxylase/oxygenase (RuBisCo) activity > RuBisCo assembly > assembly factor (BSD2)
Malus domestica, MapMan bin assignment (PLAZA 5.0)

Identifier: 1.2.1.2.7
Parent bin: Photosynthesis > calvin cycle > ribulose-1,5-bisphosphat carboxylase/oxygenase (RuBisCo) activity > RuBisCo assembly

Genes assigned to this bin (3):
- MD15G1124500
- MD15G1173100
- MD02G1031600
